Tetrahydrofolate interconversion in Pedobacter insulae

Class: One-carbon metabolism. Proteins placed by automatic annotation (unreviewed entries).

Member: glycine hydroxymethyltransferase (EC 2.1.2.1). Genes: glyA (SAMN04489864_101341, A0A1I2TDG3)
  (6R)-5,10-methylene-5,6,7,8-tetrahydrofolate + glycine + H2O = (6S)-5,6,7,8-tetrahydrofolate + L-serine [RHEA:15481]
Member: methylenetetrahydrofolate reductase (NADH) (EC 1.5.1.54); methylenetetrahydrofolate reductase [NAD(P)H] (EC 1.5.1.20). Genes: SAMN04489864_108210 (A0A1I2Z2C9)
  (6S)-5-methyl-5,6,7,8-tetrahydrofolate + NAD(+) = (6R)-5,10-methylene-5,6,7,8-tetrahydrofolate + NADH + H(+) [RHEA:19821]
Member: methenyltetrahydrofolate cyclohydrolase (EC 3.5.4.9); methylenetetrahydrofolate dehydrogenase (NADP(+)) (EC 1.5.1.5). Genes: folD (SAMN04489864_11527, A0A1I3AIN2)
  (6R)-5,10-methenyltetrahydrofolate + H2O = (6R)-10-formyltetrahydrofolate + H(+) [RHEA:23700]
  (6R)-5,10-methylene-5,6,7,8-tetrahydrofolate + NADP(+) = (6R)-5,10-methenyltetrahydrofolate + NADPH [RHEA:22812]
